Organism: Trochodendron aralioides
Source: MapMan bin assignment (PLAZA 5.0)

Genes assigned to this bin (1):
- TAR628G0900

MapMan bin: Photosynthesis > photophosphorylation > photosystem II > assembly > assembly factor (LPA3)
Identifier: 1.1.1.3.3
Parent bin: Photosynthesis > photophosphorylation > photosystem II > assembly
